NAD(+) biosynthesis in Bradyrhizobium archetypum

Class: Cofactor biosynthesis. Proteins placed by automatic annotation (unreviewed entries).

Sub-pathway: iminoaspartate from L-aspartate (dehydrogenase route)
Step 1 of 1: aspartate dehydrogenase (EC 1.4.1.21). Genes: nadX (HCN50_09645, A0A7Y4M189)
  L-aspartate + NADP(+) + H2O = oxaloacetate + NH4(+) + NADPH + H(+) [RHEA:11784]
  L-aspartate + NAD(+) + H2O = oxaloacetate + NH4(+) + NADH + H(+) [RHEA:11788]

Sub-pathway: iminoaspartate from L-aspartate (oxidase route)
Step 1 of 1: L-aspartate oxidase (EC 1.4.3.16). Genes: HCN50_24735 (A0A7Y4H872)
  L-aspartate + O2 = iminosuccinate + H2O2 [RHEA:25876]

Sub-pathway: nicotinate D-ribonucleotide from nicotinate
Step 1 of 1: nicotinate phosphoribosyltransferase (EC 6.3.4.21). Genes: pncB (HCN50_03055, A0A7Y4H1Y9)
  5-phospho-alpha-D-ribose 1-diphosphate + nicotinate + ATP + H2O = nicotinate beta-D-ribonucleotide + ADP + phosphate + diphosphate [RHEA:36163]

Sub-pathway: quinolinate from L-kynurenine
Step 2 of 3: kynureninase (EC 3.7.1.3). Genes: kynU (HCN50_03325, A0A7Y4H0F0)
  3-hydroxy-L-kynurenine + H2O = 3-hydroxyanthranilate + L-alanine + H(+) [RHEA:25143]
  L-kynurenine + H2O = anthranilate + L-alanine + H(+) [RHEA:16813]

Sub-pathway: quinolinate from iminoaspartate
Step 1 of 1: quinolinate synthase (EC 2.5.1.72). Genes: nadA (HCN50_24740, A0A7Y4H908)
  iminosuccinate + dihydroxyacetone phosphate = quinolinate + phosphate + 2 H2O + H(+) [RHEA:25888]

Sub-pathway: nicotinate D-ribonucleotide from quinolinate
Step 1 of 1: nicotinate-nucleotide diphosphorylase (carboxylating) (EC 2.4.2.19). Genes: HCN50_24730 (A0A7Y4H8B4)
  nicotinate beta-D-ribonucleotide + CO2 + diphosphate = quinolinate + 5-phospho-alpha-D-ribose 1-diphosphate + 2 H(+) [RHEA:12733]

Sub-pathway: deamido-NAD(+) from nicotinate D-ribonucleotide
Step 1 of 1: nicotinate-nucleotide adenylyltransferase (EC 2.7.7.18). Genes: nadD (HCN50_30390, A0A7Y4M507)
  nicotinate beta-D-ribonucleotide + ATP + H(+) = deamido-NAD(+) + diphosphate [RHEA:22860]

Sub-pathway: NAD(+) from deamido-NAD(+) (L-Gln route)
Step 1 of 1: NAD(+) synthase (glutamine-hydrolyzing) (EC 6.3.5.1). Genes: nadE (HCN50_19935, A0A7Y4M3I9)
  deamido-NAD(+) + L-glutamine + ATP + H2O = L-glutamate + AMP + diphosphate + NAD(+) + H(+) [RHEA:24384]
